MapMan bin: Solute transport > carrier-mediated transport > DMT superfamily > NST-TPT group > nucleotide sugar transporter (URGT/UXT)
Species: Oryza alta
Database: MapMan bin assignment (PLAZA 5.0)
Identifier: 24.2.1.1.3
Parent bin: Solute transport > carrier-mediated transport > DMT superfamily > NST-TPT group

Genes assigned to this bin (20):
- GWHGAZTO013745
- GWHGAZTO053401
- GWHGAZTO058051
- GWHGAZTO019499
- GWHGAZTO009030
- GWHGAZTO044745
- GWHGAZTO041066
- GWHGAZTO038976
- GWHGAZTO065670
- GWHGAZTO081997
- GWHGAZTO013744
- GWHGAZTO032944
- GWHGAZTO019598
- GWHGAZTO061381
- GWHGAZTO092257
- GWHGAZTO065669
- GWHGAZTO082375
- GWHGAZTO071280
- GWHGAZTO087667
- GWHGAZTO033311
